A KEGG organism pathway
Organism: Nocardia sputorum (Prokaryotes > Bacteria > Actinomycetota > Nocardia)
Projected from a reference pathway through KEGG orthologs, so not all of it need apply to this organism.

[Genes]
  IFM12276_05760: 5-formyltetrahydrofolate cyclo-ligase [K01934; EC 6.3.3.2]
  folA (IFM12276_05130): dihydrofolate reductase [K00287; EC 1.5.1.3]
  glyA (IFM12276_07050): serine hydroxymethyltransferase [K00600; EC 2.1.2.1]
  thyA (IFM12276_05140): thymidylate synthase [K00560; EC 2.1.1.45]
  mmuM (IFM12276_51260): homocysteine S-methyltransferase [K00547; EC 2.1.1.10]
  metH (IFM12276_22440): methionine synthase [K00548; EC 2.1.1.13]

The pathway described above: Folate transport and metabolism - Nocardia sputorum
KEGG pathway nspu04981
Class: Organismal Systems > Digestive system
